Target: A0A8I6GL64
Organism: Rattus norvegicus (translated from human by orthology)
Evidence: text mining, prediction, high-throughput screens or automatic expansion of pathway diagrams; not curated as such by hand
Identifier: A0A8I6GL64

Text-mined or predicted regulation:
1. Transcription factors without a cited paper, each regulates transcription of A0A8I6GL64: A0A8I5ZMQ8 [ARACNe-GTEx, PAZAR, DoRothEA confidence D]; E2f4, Egr1, Fos, Foxa1, Gata3, Tfap2c [PAZAR, DoRothEA confidence D]; Nr3c1 [ENCODE-proximal]